RNA biosynthesis > RNA polymerase III-dependent transcription > TFIIIe transcription factor complex
Allium sativum, MapMan bin assignment (PLAZA 5.0)

Identifier: 15.4.5
Parent bin: RNA biosynthesis > RNA polymerase III-dependent transcription
Child terms with annotated genes: RNA biosynthesis > RNA polymerase III-dependent transcription > TFIIIe transcription factor complex > component RPC82 (2); RNA biosynthesis > RNA polymerase III-dependent transcription > TFIIIe transcription factor complex > component RPC34 (1); RNA biosynthesis > RNA polymerase III-dependent transcription > TFIIIe transcription factor complex > component RPC31 (1)

RNA biosynthesis > RNA polymerase III-dependent transcription > TFIIIe transcription factor complex > component RPC82 (2):
- Asa5G02443
- Asa5G03196

RNA biosynthesis > RNA polymerase III-dependent transcription > TFIIIe transcription factor complex > component RPC34 (1):
Asa4G03651

RNA biosynthesis > RNA polymerase III-dependent transcription > TFIIIe transcription factor complex > component RPC31 (1):
Asa2G06285
